Pathway: Alanine, aspartate and glutamate metabolism - Taylorella asinigenitalis MCE3
KEGG pathway tas00250
Organism: Taylorella asinigenitalis MCE3 (Prokaryotes > Bacteria > Betaproteobacteria > Taylorella)
Genes are placed on KEGG's reference pathway by orthology. The organism may not use every step.
Class: Metabolism > Amino acid metabolism

[Reactions]
- Succinate semialdehyde => Succinate. Succinate semialdehyde + NAD+ + H2O <=> Succinate + NADH + H+ (R00713, EC 1.2.1.16). Catalysed by succinate-semialdehyde dehydrogenase / glutarate-semialdehyde dehydrogenase: TASI_0848, TASI_1026.
- Succinate semialdehyde => Succinate. Succinate semialdehyde + NADP+ + H2O <=> Succinate + NADPH + H+ (R00714, EC 1.2.1.16, 1.2.1.79). Catalysed by succinate-semialdehyde dehydrogenase / glutarate-semialdehyde dehydrogenase: TASI_0848, TASI_1026.
- L-Glutamate <=> Ammonia + 2-Oxoglutarate. L-Glutamate + NADP+ + H2O <=> 2-Oxoglutarate + Ammonia + NADPH + H+ (R00248, EC 1.4.1.4). Catalysed by glutamate dehydrogenase (NADP+): TASI_1163.
- L-Glutamate => L-Glutamine. ATP + L-Glutamate + Ammonia <=> ADP + Orthophosphate + L-Glutamine (R00253, EC 6.3.1.2). Catalysed by glutamine synthetase: TASI_1108.
- L-Glutamine => Ammonia + L-Glutamate. L-Glutamine + H2O <=> L-Glutamate + Ammonia (R00256, EC 6.3.5.5). Catalysed by carbamoyl-phosphate synthase large subunit: TASI_1222; carbamoyl-phosphate synthase small subunit: TASI_1223.
- L-Glutamine => Carbamoyl phosphate. 2 ATP + L-Glutamine + HCO3- + H2O <=> 2 ADP + Orthophosphate + L-Glutamate + Carbamoyl phosphate (R00575, EC 6.3.5.5). Catalysed by carbamoyl-phosphate synthase large subunit: TASI_1222; carbamoyl-phosphate synthase small subunit: TASI_1223.
- L-Glutamine => D-Glucosamine 6-phosphate. L-Glutamine + D-Fructose 6-phosphate <=> L-Glutamate + D-Glucosamine 6-phosphate (R00768, EC 2.6.1.16). Catalysed by glutamine---fructose-6-phosphate transaminase (isomerizing): TASI_1463.
- L-Glutamine => 5-Phosphoribosylamine. 5-Phosphoribosylamine + Diphosphate + L-Glutamate <=> L-Glutamine + 5-Phospho-alpha-D-ribose 1-diphosphate + H2O (R01072, EC 2.4.2.14). Catalysed by amidophosphoribosyltransferase: TASI_0896.
- (S)-1-Pyrroline-5-carboxylate <=> L-Glutamate. (S)-1-Pyrroline-5-carboxylate + NAD+ + 2 H2O <=> L-Glutamate + NADH + H+ (R00707, EC 1.2.1.88). Catalysed by RHH-type transcriptional regulator, proline utilization regulon repressor / proline dehydrogenase / delta 1-pyrroline-5-carboxylate dehydrogenase: TASI_0376.
- (S)-1-Pyrroline-5-carboxylate <=> L-Glutamate. (S)-1-Pyrroline-5-carboxylate + NADP+ + 2 H2O <=> L-Glutamate + NADPH + H+ (R00708, EC 1.2.1.88). Catalysed by RHH-type transcriptional regulator, proline utilization regulon repressor / proline dehydrogenase / delta 1-pyrroline-5-carboxylate dehydrogenase: TASI_0376.
- L-Asparagine => L-Aspartate. L-Asparagine + H2O <=> L-Aspartate + Ammonia (R00485, EC 3.5.1.1). Catalysed by L-asparaginase: TASI_0257; L-asparaginase / beta-aspartyl-peptidase: TASI_1356.
- L-Aspartate => N6-(1,2-Dicarboxyethyl)-AMP. GTP + IMP + L-Aspartate <=> GDP + Orthophosphate + N6-(1,2-Dicarboxyethyl)-AMP (R01135, EC 6.3.4.4). Catalysed by adenylosuccinate synthase: TASI_0768.
- N6-(1,2-Dicarboxyethyl)-AMP => Fumarate. N6-(1,2-Dicarboxyethyl)-AMP <=> Fumarate + AMP (R01083, EC 4.3.2.2). Catalysed by adenylosuccinate lyase: TASI_0586.
- L-Aspartate => N-Carbamoyl-L-aspartate. Carbamoyl phosphate + L-Aspartate <=> Orthophosphate + N-Carbamoyl-L-aspartate (R01397, EC 2.1.3.2). Catalysed by aspartate carbamoyltransferase catalytic subunit: TASI_1392.
- L-Aspartate => N-(L-Arginino)succinate. ATP + L-Citrulline + L-Aspartate <=> AMP + Diphosphate + N-(L-Arginino)succinate (R01954, EC 6.3.4.5). Catalysed by argininosuccinate synthase: TASI_0925.
- N-(L-Arginino)succinate => Fumarate. N-(L-Arginino)succinate <=> Fumarate + L-Arginine (R01086, EC 4.3.2.1). Catalysed by argininosuccinate lyase: TASI_0833.

[Compounds on the reference map, across all species]
Ammonia; Pyruvate; L-Glutamate; 2-Oxoglutarate; Oxaloacetate; L-Alanine; Succinate; L-Aspartate; L-Glutamine; Fumarate; L-Asparagine; Citrate; Carbamoyl phosphate; Succinate semialdehyde; 4-Aminobutanoate; D-Glucosamine 6-phosphate; D-Aspartate; N-Carbamoyl-L-aspartate; 2-Oxoglutaramate; N-Acetyl-L-aspartate; 2-Oxosuccinamate; 5-Phosphoribosylamine; N-(L-Arginino)succinate; N6-(1,2-Dicarboxyethyl)-AMP; (S)-1-Pyrroline-5-carboxylate; N-Acetylaspartylglutamate; beta-Citryl-L-glutamate; N-Acetylaspartylglutamylglutamate
